Organism: Hordeum vulgare
Source: MapMan bin assignment (PLAZA 5.0)

Genes assigned to this bin (1):
- Horvu_MOREX_5H01G267700

MapMan bin: Nucleotide metabolism > pyrimidines > de novo biosynthesis > carbamoyl phosphate synthetase heterodimer > small subunit
Identifier: 6.2.1.1.2
Parent bin: Nucleotide metabolism > pyrimidines > de novo biosynthesis > carbamoyl phosphate synthetase heterodimer
